Organism: Microbacterium foliorum. Proteins placed by automatic annotation (unreviewed entries).

Sub-pathway: D-alanine from L-alanine
Step 1 of 1: alanine racemase (EC 5.1.1.1). Genes: alr_1 (RN50_00988, A0A0F0KU58)
  L-alanine = D-alanine [RHEA:20249]

Pathway: D-alanine biosynthesis (amino-acid biosynthesis) in Microbacterium foliorum.
